# Sphingolipid metabolism - Microbulbifer agarilyticus
KEGG pathway maga00600
Organism: Microbulbifer agarilyticus (Prokaryotes > Bacteria > other Gammaproteobacteria > Microbulbifer)
Derived from the reference map by orthology, which does not show that the pathway is active here.
Only part of this genome's gene assignments is listed here.
Class: Metabolism > Lipid metabolism

[Reactions]
  Glucosylceramide => N-Acylsphingosine. Glucosylceramide + H2O <=> D-Glucose + N-Acylsphingosine (R01498, EC 3.2.1.45). Catalysed by glucosylceramidase: Mag101_04975.
  Lactosylceramide => Glucosylceramide. Lactosylceramide + H2O <=> Glucosylceramide + D-Galactose (R03355, EC 3.2.1.23). Catalysed by beta-galactosidase: Mag101_05945.
  Gangliotriaosylceramide-II3 sulfate => Lactosylceramide sulfate. Gangliotriaosylceramide-II3 sulfate + H2O <=> Lactosylceramide sulfate + N-Acetyl-D-galactosamine (R12963, EC 3.2.1.52). Catalysed by hexosaminidase: Mag101_12725.
  Globoside => alpha-D-Galactosyl-(1->4)-beta-D-galactosyl-(1->4)-beta-D-glucosyl-(1<->1)-ceramide. alpha-D-Galactosyl-(1->4)-beta-D-galactosyl-(1->4)-beta-D-glucosyl-(1<->1)-ceramide + N-Acetyl-D-galactosamine <=> Globoside + H2O (R04184, EC 3.2.1.52). Catalysed by hexosaminidase: Mag101_12725.
  N-Acetyl-D-galactosaminyl-(N-acetylneuraminyl)-D-galactosyl-D-glucosylceramide => GM3. N-Acetyl-D-galactosaminyl-(N-acetylneuraminyl)-D-galactosyl-D-glucosylceramide + H2O <=> GM3 + N-Acetyl-D-galactosamine (R04586, EC 3.2.1.52). Catalysed by hexosaminidase: Mag101_12725.
  GA2 => Lactosylceramide. GA2 + H2O <=> Lactosylceramide + N-Acetyl-D-galactosamine (R03492, EC 3.2.1.52). Catalysed by hexosaminidase: Mag101_12725.
  D-Glucosylsphingosine => Sphingosine. D-Glucosylsphingosine + H2O <=> D-Glucose + Sphingosine (R13178, EC 3.2.1.45). Catalysed by glucosylceramidase: Mag101_04975.
